Organism: Rattus norvegicus (translated from human by orthology)
Evidence: text mining, prediction, high-throughput screens or automatic expansion of pathway diagrams; not curated as such by hand

Text-mined or predicted regulation:
1. Prkce acts on [this gene product] [REACH, Sparser; PMID 17678893, 18786529]
2. F7EYG9 induces transcription of [this gene product] [TFactS, DoRothEA confidence D; PMID 16689942, 17651017]
3. Grhl2 induces transcription of [this gene product] [ARACNe-GTEx, ExTRI, GEREDB, ReMap, DoRothEA confidence C; PMID 20978075, 22696678]
4. Sp1 (Transcription factor Sp1) induces transcription of [this gene product] [ExTRI; PMID 16714763, 23868418]
5. Nfe2l2 (Nuclear factor erythroid 2-related factor 2) induces transcription of [this gene product] [ExTRI, ReMap, DoRothEA confidence D; PMID 23676441]
6. Transcription factors without a cited paper, each regulates transcription of [this gene product]: A0A8I5ZMQ8, Egr1, Fos, Gata3 [PAZAR, DoRothEA confidence D]; A0A8I5ZW83, A6HRJ3, A6IHA5, A6JL80, Cdx2, Esrra, Foxm1, Gata6, Jund, Maz, Mbd3, Mnt, Nr1h2, Pgr, Prox1, Tcf7l2, Zc3h8, Zfp658 [ReMap, DoRothEA confidence D]; A6KC47, Klf5, Sox9 [ARACNe-GTEx, ReMap, DoRothEA confidence C]; Foxa1, Tfap2c [ARACNe-GTEx, PAZAR, DoRothEA confidence D]; Hnf4a [ARACNe-GTEx, HOCOMOCO, JASPAR, PAZAR, ReMap, DoRothEA confidence A]

Target: F7FBN1
Identifier: F7FBN1